Organism: Planococcus versutus. Proteins placed by automatic annotation (unreviewed entries).

Member: carnitine 3-dehydrogenase (EC 1.1.1.108). Genes: I858_009430 (A0A1B1S1Z2)
  carnitine + NAD(+) = 3-dehydrocarnitine + NADH + H(+) [RHEA:19265]

Pathway: carnitine metabolism (amine and polyamine metabolism) in Planococcus versutus.
